MapMan bin: Protein biosynthesis > translation initiation > mRNA loading
Species: Capsicum annuum
Database: MapMan bin assignment (PLAZA 5.0)
Identifier: 17.4.2
Parent bin: Protein biosynthesis > translation initiation
Child terms with annotated genes: Protein biosynthesis > translation initiation > mRNA loading > mRNA unwinding factor (eIF4A) (4); Protein biosynthesis > translation initiation > mRNA loading > mRNA unwinding factor (eIF4B) (1); Protein biosynthesis > translation initiation > mRNA loading > eIF4F mRNA unwinding complex (5); Protein biosynthesis > translation initiation > mRNA loading > eIF-iso4F unwinding complex (3); Protein biosynthesis > translation initiation > mRNA loading > mRNA poly-A-tail binding factor (PABP) (5); Protein biosynthesis > translation initiation > mRNA loading > RNA-cap-binding factor (4EHP) (1)

Protein biosynthesis > translation initiation > mRNA loading > mRNA unwinding factor (eIF4A) (4):
CAN.G1115.2, CAN.G208.80, CAN.G208.78, CAN.G208.81

Protein biosynthesis > translation initiation > mRNA loading > mRNA unwinding factor (eIF4B) (1):
CAN.G272.2

Protein biosynthesis > translation initiation > mRNA loading > eIF4F mRNA unwinding complex (5):
CAN.G187.12 CAN.G572.30 CAN.G638.20 CAN.G756.24 CAN.G756.25

Protein biosynthesis > translation initiation > mRNA loading > eIF-iso4F unwinding complex (3):
- CAN.G160.30
- CAN.G160.34
- CAN.G551.48

Protein biosynthesis > translation initiation > mRNA loading > mRNA poly-A-tail binding factor (PABP) (5):
- CAN.G1183.22
- CAN.G1194.13
- CAN.G1231.30
- CAN.G1830.14
- CAN.G766.1

Protein biosynthesis > translation initiation > mRNA loading > RNA-cap-binding factor (4EHP) (1):
CAN.G128.61
